Thymidylate biosynthesis in Leptodesmis sichuanensis A121

Genome GCF_021379005.1 (Cyanobacteriota); 3 of 7 orthologous groups present.

- Dcd, dCTP deaminase (COG0717; EC 3.5.4.13): KIK02_RS14515 (WP_233748915.1, 193 aa)
- ThyX, Thymidylate synthase, FAD-dependent (COG1351; EC 2.1.1.148): KIK02_RS04970 (WP_233747526.1, 693 aa)
- Tmk, Thymidylate kinase (COG0125; EC 2.7.4.9): KIK02_RS09405 (WP_233748337.1, 227 aa)
Not found in this genome: NrdD (COG1328), Dut (COG0756), Dut2 (COG4508), ThyA (COG0207)
